One subsystem of AGORA2 Collinsella aerofaciens ERR1204034, a genome-scale metabolic model of Collinsella aerofaciens ERR1204034, version 2.01: 21 reactions and 11 genes.

reaction | equation | compartment | EC | gene rule | PMID
alkaline phosphatase (Dihydroneopterin) | 7,8-dihydroneopterin 3-triphosphate(4-) + 3 H2O => Dihydroneopterin + 2 H+ + 3 phosphate | cytosol | 3.1.3.1 | ERR1204034.contigs.RAST.CDS.534 | -
dihydroneopterin aldolase | Dihydroneopterin => 2-Amino-4-hydroxy-6-hydroxymethyl-7,8-dihydropteridine + glycolaldehyde | cytosol | 4.1.2.25 | ERR1204034.contigs.RAST.CDS.535 | -
dihydropteroate synthase | 2-Amino-4-hydroxy-6-hydroxymethyl-7,8-dihydropteridine + 4-Aminobenzoate => Dihydropteroate + H2O | cytosol | 2.5.1.15 | ERR1204034.contigs.RAST.CDS.1751 | -
dihydrofolate synthase | ATP + Dihydropteroate + L-glutamate => ADP + 7,8-Dihydrofolate + H+ + phosphate | cytosol | 6.3.2.12 | ERR1204034.contigs.RAST.CDS.505 and ERR1204034.contigs.RAST.CDS.505 | -
dihydrofolate reductase | 7,8-Dihydrofolate + NADP+ <=> Folate + NADPH | cytosol | 1.5.1.3 | ERR1204034.contigs.RAST.CDS.1068 | -
Dihydrofolate Reductase | 7,8-Dihydrofolate + H+ + NADPH <=> NADP+ + 5,6,7,8-Tetrahydrofolate | cytosol | 1.5.1.3 | ERR1204034.contigs.RAST.CDS.1068 | -
TetrahydrofolateL-glutamate gamma-ligase (ADP-forming) | ATP + L-glutamate + 5,6,7,8-Tetrahydrofolate => ADP + H+ + phosphate + Tetrahydrofolyl-[Glu](2) | cytosol | 6.3.2.17 | ERR1204034.contigs.RAST.CDS.505 and ERR1204034.contigs.RAST.CDS.505 | -
Formate-Tetrahydrofolate Ligase | ATP + Formate + 5,6,7,8-Tetrahydrofolate => 10-Formyltetrahydrofolate + ADP + phosphate | cytosol | 6.3.2.17 | ERR1204034.contigs.RAST.CDS.679 | -
Folylpolyglutamate Synthetase (10Fthf) | 10-Formyltetrahydrofolate + ATP + 4 L-glutamate => 10-formyltetrahydrofolate-[Glu](5) + ADP + 3 H2O + H+ + phosphate | cytosol | 6.3.2.17 | ERR1204034.contigs.RAST.CDS.505 and ERR1204034.contigs.RAST.CDS.505 | -
Methenyltetrahydrofolate Cyclohydrolase | H2O + 5,10-Methenyltetrahydrofolate <=> 10-Formyltetrahydrofolate + H+ | cytosol | 3.5.4.9 | ERR1204034.contigs.RAST.CDS.679 or (ERR1204034.contigs.RAST.CDS.669 and ERR1204034.contigs.RAST.CDS.669) | -
2-amino-4-hydroxy-6-hydroxymethyldihydropteridine diphosphokinase | 2-Amino-4-hydroxy-6-hydroxymethyl-7,8-dihydropteridine + ATP => 2-Amino-4-hydroxy-6-hydroxymethyl-7,8-dihydropteridine diphosphate + AMP + H+ | cytosol | 2.7.6.3 | ERR1204034.contigs.RAST.CDS.535 | -
dihydropteroate synthase | 2-Amino-4-hydroxy-6-hydroxymethyl-7,8-dihydropteridine diphosphate + 4-Aminobenzoate => Dihydropteroate + Diphosphate | cytosol | 2.5.1.15 | ERR1204034.contigs.RAST.CDS.1751 | -
Meso-diaminopimelate D-dehydrogenase | meso-2,6-Diaminoheptanedioate + H2O + NADP+ <=> H+ + L-2-Amino-6-oxopimelate + NADPH + Ammonium | cytosol | 1.4.1.16 | - | -
Formiminotetrahydrofolate Cyclodeaminase (Ec 4.3.1.4) | 5-Formiminotetrahydrofolate + 2 H+ <=> 5,10-Methenyltetrahydrofolate + Ammonium | cytosol | 3.2.1.18 | ERR1204034.contigs.RAST.CDS.670 | -
Methylenetetrahydrofolate Dehydrogenase (NADP) | 5,10-Methylenetetrahydrofolate + NADP+ <=> 5,10-Methenyltetrahydrofolate + NADPH | cytosol | 1.5.1.5 | ERR1204034.contigs.RAST.CDS.669 and ERR1204034.contigs.RAST.CDS.669 | -
5-Formethyltetrahydrofolate Cyclo-Ligase | 5-formyltetrahydrofolate(2-) + ATP => ADP + 5,10-Methenyltetrahydrofolate + phosphate | cytosol | 6.3.3.2 | ERR1204034.contigs.RAST.CDS.1478 | -
methylenetetrahydrofolate reductase NADPH2 | 5-Methyltetrahydrofolate + NADP+ <=> 2 H+ + 5,10-Methylenetetrahydrofolate + NADPH | cytosol | 1.5.1.20 | ERR1204034.contigs.RAST.CDS.1111 | -
GTP 7, 8-8, 9-Dihydrolase | GTP + H2O => Formamidopyrimidine nucleoside triphosphate | cytosol | 3.5.4.16 | ERR1204034.contigs.RAST.CDS.533 | -
Formamidopyrimidine Nucleoside Triphosphate 7, 8-8, 9-Dihydrolase | Formamidopyrimidine nucleoside triphosphate + H2O => 2,5-Diaminopyrimidine nucleoside triphosphate + Formate + H+ | cytosol | 3.5.4.16 | ERR1204034.contigs.RAST.CDS.533 | -
GTP 7, 8-8, 9-Dihydrolase | 2,5-Diaminopyrimidine nucleoside triphosphate => 2,5-Diamino-6-(5-triphosphoryl-3,4-trihydroxy-2-oxopentyl)- amino-4-oxopyrimidine | cytosol | 3.5.4.16 | ERR1204034.contigs.RAST.CDS.533 | -
2-Amino-4-Hydroxy-6- (Erythro-1, 2, 3-Trihydroxypropyl) Dihydropteridine Triphosphate 7, 8-8, 9-Dihydrolase | 7,8-dihydroneopterin 3-triphosphate(4-) + H2O => 2,5-Diamino-6-(5-triphosphoryl-3,4-trihydroxy-2-oxopentyl)- amino-4-oxopyrimidine | cytosol | 3.5.4.16 | ERR1204034.contigs.RAST.CDS.533 | -

Genes: ERR1204034.contigs.RAST.CDS.534, ERR1204034.contigs.RAST.CDS.1068, ERR1204034.contigs.RAST.CDS.505, ERR1204034.contigs.RAST.CDS.535, ERR1204034.contigs.RAST.CDS.1751, ERR1204034.contigs.RAST.CDS.670, ERR1204034.contigs.RAST.CDS.1478, ERR1204034.contigs.RAST.CDS.679, ERR1204034.contigs.RAST.CDS.1111, ERR1204034.contigs.RAST.CDS.669, ERR1204034.contigs.RAST.CDS.533

Subsystem: Folate metabolism